Cellulose degradation in Mycena indigotica

Class: Glycan metabolism. Proteins placed by automatic annotation (unreviewed entries).

Other members. Genes: MIND_00364800 (A0A8H6T5S6), MIND_01330100 (A0A8H6VVW3), MIND_00612500 (A0A8H6W3Q4)
